Organism: Beta vulgaris subsp. vulgaris
Source: MapMan bin assignment (MapMan store resource 534)

Genes assigned to this bin (1):
- bv4_090500_dskx

MapMan bin: Cell division > cell cycle organisation > chromosome segregation > centromere assembly and maintenance > chromosome passenger complex (CPC) > component INCENP/WYRD
Identifier: 13.2.3.2.1.2
Parent bin: Cell division > cell cycle organisation > chromosome segregation > centromere assembly and maintenance > chromosome passenger complex (CPC)
